DTMP biosynthesis via salvage pathway in Thalassococcus halodurans

Class: Pyrimidine metabolism. Proteins placed by automatic annotation (unreviewed entries).

Sub-pathway: dTMP from thymine
Step 1 of 2: thymidine phosphorylase (EC 2.4.2.4); pyrimidine-nucleoside phosphorylase (EC 2.4.2.2). Genes: deoA (SAMN04488045_2535, A0A1H5ZQ30)
  thymidine + phosphate = 2-deoxy-alpha-D-ribose 1-phosphate + thymine [RHEA:16037]
